Entner-Doudoroff pathway in Agrobacterium tumefaciens

Class: Carbohydrate metabolism. Proteins placed by automatic annotation (unreviewed entries).

Member: phosphogluconate dehydratase (EC 4.2.1.12). Genes: mocB (Q44327), edd (RU07_18160, A0A0D0KRY2)
  6-phospho-D-gluconate = 2-dehydro-3-deoxy-6-phospho-D-gluconate + H2O [RHEA:17277]
